Pentose phosphate pathway in Paeniclostridium sordellii AM370
Subsystem of AGORA2 Paeniclostridium sordellii AM370, a genome-scale metabolic model of Paeniclostridium sordellii AM370, version 2.01. It holds 13 reactions and 14 genes.
Reactions are grouped by the subsystem they have in other AGORA2 strains.

reaction | equation | compartment | EC | gene rule | PMID
Deoxyribokinase | ATP + 2-deoxy-D-ribose => 2-deoxy-D-ribose 5-phosphate(2-) + ADP + H+ | cytoplasm | 2.7.1.15 | Paeniclostridium_sordellii_AM370__.RAST.CDS.1634 or Paeniclostridium_sordellii_AM370__.RAST.CDS.1962 | -
2-Deoxy-D-ribose-5-phosphate acetaldehyde-lyase | 2-deoxy-D-ribose 5-phosphate(2-) <=> Acetaldehyde + Glyceraldehyde 3-phosphate | cytoplasm | 4.1.2.4 | Paeniclostridium_sordellii_AM370__.RAST.CDS.2956 or Paeniclostridium_sordellii_AM370__.RAST.CDS.2019 | -
Transaldolase | Glyceraldehyde 3-phosphate + Sedoheptulose 7-phosphate <=> D-Erythrose 4-phosphate + D-Fructose 6-phosphate | cytoplasm | 2.2.1.2 | Paeniclostridium_sordellii_AM370__.RAST.CDS.2016 or Paeniclostridium_sordellii_AM370__.RAST.CDS.155 | -
Sedoheptulose 1,7-bisphosphate D-glyceraldehyde-3-phosphate-lyase | Sedoheptulose 1,7-bisphosphate <=> Dihydroxyacetone phosphate + D-Erythrose 4-phosphate | cytoplasm | 4.1.2.13 | Paeniclostridium_sordellii_AM370__.RAST.CDS.3139 | -
Transketolase | D-Erythrose 4-phosphate + D-xylulose 5-phosphate(2-) <=> D-Fructose 6-phosphate + Glyceraldehyde 3-phosphate | cytoplasm | 2.2.1.1 | Paeniclostridium_sordellii_AM370__.RAST.CDS.184 or Paeniclostridium_sordellii_AM370__.RAST.CDS.183 | -
Transketolase | alpha-D-Ribose 5-phosphate + D-xylulose 5-phosphate(2-) <=> Glyceraldehyde 3-phosphate + Sedoheptulose 7-phosphate | cytoplasm | 2.2.1.1 | Paeniclostridium_sordellii_AM370__.RAST.CDS.184 or Paeniclostridium_sordellii_AM370__.RAST.CDS.183 | -
ATPSedoheptulose 7-phosphate 1-phosphotransferase | ATP + Sedoheptulose 7-phosphate => ADP + H+ + Sedoheptulose 1,7-bisphosphate | cytoplasm | 2.7.1.11 | Paeniclostridium_sordellii_AM370__.RAST.CDS.216 | -
2-Deoxy-D-Ribose 1-Phosphate 1, 5-Phosphomutase Ec:5.4.2.7 | 2-Deoxy-D-ribose 1-phosphate <=> 2-deoxy-D-ribose 5-phosphate(2-) | cytoplasm | 5.4.2.7 | Paeniclostridium_sordellii_AM370__.RAST.CDS.2830 | -
Phosphopentomutase | alpha-D-Ribose 1-phosphate <=> alpha-D-Ribose 5-phosphate | cytoplasm | 5.4.2.-, 5.4.2.2, 5.4.2.7 | Paeniclostridium_sordellii_AM370__.RAST.CDS.2830 | -
Phosphoribosylpyrophosphate Synthetase | ATP + alpha-D-Ribose 5-phosphate <=> AMP + H+ + 5-Phospho-alpha-D-ribose 1-diphosphate | cytoplasm | 2.7.6.1 | Paeniclostridium_sordellii_AM370__.RAST.CDS.127 | -
Ribose-5-Phosphate Isomerase | alpha-D-Ribose 5-phosphate <=> D-ribulose 5-phosphate(2-) | cytoplasm | 5.3.1.6 | Paeniclostridium_sordellii_AM370__.RAST.CDS.165 | -
Ribulose 5-Phosphate 3-Epimerase | D-ribulose 5-phosphate(2-) <=> D-xylulose 5-phosphate(2-) | cytoplasm | 5.1.3.1 | Paeniclostridium_sordellii_AM370__.RAST.CDS.2882 | -
Ribokinase | ATP + D-ribose => ADP + H+ + alpha-D-Ribose 5-phosphate | cytoplasm | 2.7.1.15 | Paeniclostridium_sordellii_AM370__.RAST.CDS.1962 or Paeniclostridium_sordellii_AM370__.RAST.CDS.1634 | -

Genes: Paeniclostridium_sordellii_AM370__.RAST.CDS.1634, Paeniclostridium_sordellii_AM370__.RAST.CDS.1962, Paeniclostridium_sordellii_AM370__.RAST.CDS.2956, Paeniclostridium_sordellii_AM370__.RAST.CDS.2019, Paeniclostridium_sordellii_AM370__.RAST.CDS.3139, Paeniclostridium_sordellii_AM370__.RAST.CDS.216, Paeniclostridium_sordellii_AM370__.RAST.CDS.2830, Paeniclostridium_sordellii_AM370__.RAST.CDS.127, Paeniclostridium_sordellii_AM370__.RAST.CDS.2882, Paeniclostridium_sordellii_AM370__.RAST.CDS.165, Paeniclostridium_sordellii_AM370__.RAST.CDS.2016, Paeniclostridium_sordellii_AM370__.RAST.CDS.155, Paeniclostridium_sordellii_AM370__.RAST.CDS.184, Paeniclostridium_sordellii_AM370__.RAST.CDS.183